Cellular respiration > oxidative phosphorylation > cytochrome c oxidase complex > accessory assembly components > component SURF1
Brachypodium distachyon, MapMan bin assignment (PLAZA 5.0)

Identifier: 2.4.5.2.8
Parent bin: Cellular respiration > oxidative phosphorylation > cytochrome c oxidase complex > accessory assembly components

Genes assigned to this bin (1):
- LOC100829946 (surfeit locus protein 1)
